LPS lipid A biosynthesis in Cupriavidus agavae

Class: Bacterial outer membrane biogenesis. Proteins placed by automatic annotation (unreviewed entries).

Member: UDP-N-acetylglucosamine diphosphorylase (EC 2.7.7.23); glucosamine-1-phosphate N-acetyltransferase (EC 2.3.1.157). Genes: glmU (EV147_3126, A0A4Q7RXP4)
  N-acetyl-alpha-D-glucosamine 1-phosphate + UTP + H(+) = UDP-N-acetyl-alpha-D-glucosamine + diphosphate [RHEA:13509]
  alpha-D-glucosamine 1-phosphate + acetyl-CoA = N-acetyl-alpha-D-glucosamine 1-phosphate + CoA + H(+) [RHEA:13725]
Member: UDP-3-O-(3-hydroxymyristoyl)glucosamine N-acyltransferase (EC 2.3.1.191). Genes: lpxD (EV147_1023, A0A4Q7S7X9)
  a UDP-3-O-[(3R)-3-hydroxyacyl]-alpha-D-glucosamine + a (3R)-hydroxyacyl-[ACP] = a UDP-2-N,3-O-bis[(3R)-3-hydroxyacyl]-alpha-D-glucosamine + holo-[ACP] + H(+) [RHEA:53836]
Member: lipid-A-disaccharide synthase (EC 2.4.1.182). Genes: lpxB (EV147_1026, A0A4Q7S8D4)
  a lipid X + a UDP-2-N,3-O-bis[(3R)-3-hydroxyacyl]-alpha-D-glucosamine = a lipid A disaccharide + UDP + H(+) [RHEA:67828]
